Bile acid and bile salt metabolism

Organism: Schizosaccharomyces pombe
Source: Reactome R-SPO-194068; GO: bile acid metabolic process (GO:0008206)

Inferred computationally, by protein orthology, from the curated human pathway; names of forms and residue numbers follow that pathway's proteins.

Evidence (PubMed): 12663868, 12543708, 14699511, 11969205

Parent pathway: Metabolism of steroids
Contains the pathways:
- Recycling of bile acids and salts
- Synthesis of bile acids and bile salts

Participating genes (sub-pathways included) (15): SPAC19G12.09, SPAC26F1.07, SPBC2F12.05c, SPBC354.07c, SPBC8E4.04, SPCC23B6.01c, abc2, erg25, hmt1, kes1, mam1, mdl1, obp1, osh3, pmd1